XMP biosynthesis via salvage pathway in Vreelandella sedimenti

Class: Purine metabolism. Proteins placed by automatic annotation (unreviewed entries).

Sub-pathway: XMP from xanthine
Step 1 of 1: xanthine phosphoribosyltransferase (EC 2.4.2.22); hypoxanthine phosphoribosyltransferase (EC 2.4.2.8). Genes: gpt (HZU72_19895, A0A7Z0NBD7)
  XMP + diphosphate = xanthine + 5-phospho-alpha-D-ribose 1-diphosphate [RHEA:10800]
  GMP + diphosphate = guanine + 5-phospho-alpha-D-ribose 1-diphosphate [RHEA:25424]
  IMP + diphosphate = hypoxanthine + 5-phospho-alpha-D-ribose 1-diphosphate [RHEA:17973]
